Organism: Halomonas huangheensis. Proteins placed by automatic annotation (unreviewed entries).

Member: preQ1 synthase (EC 1.7.1.13). Genes: queF (BJB45_04770, W1N5J8)
  7-aminomethyl-7-carbaguanine + 2 NADP(+) = 7-cyano-7-carbaguanine + 2 NADPH + 3 H(+) [RHEA:13409]
Member: tRNA-guanosine(34) preQ1 transglycosylase (EC 2.4.2.29). Genes: tgt (BJB45_10780, W1NAC2)
  7-aminomethyl-7-carbaguanine + guanosine(34) in tRNA = 7-aminomethyl-7-carbaguanosine(34) in tRNA + guanine [RHEA:24104]
Member: S-adenosylmethionine:tRNA ribosyltransferase-isomerase (EC 2.4.99.17). Genes: queA (BJB45_10785, W1NA93)
  7-aminomethyl-7-carbaguanosine(34) in tRNA + S-adenosyl-L-methionine = epoxyqueuosine(34) in tRNA + adenine + L-methionine + 2 H(+) [RHEA:32155]
Member: epoxyqueuosine reductase (EC 1.17.99.6). Genes: queG (BJB45_03715, W1N3V4)
  epoxyqueuosine(34) in tRNA + AH2 = queuosine(34) in tRNA + A + H2O [RHEA:32159]

Pathway: tRNA-queuosine biosynthesis (trna modification) in Halomonas huangheensis.
